# Photosynthesis > photophosphorylation > chlororespiration

Organism: Glycine max
Source: MapMan bin assignment (PLAZA 5.0)

Photosynthesis > photophosphorylation > chlororespiration > NADH dehydrogenase-like (NDH) complex (62):
- LOC100796464 (ruBisCO large subunit-binding protein subunit beta, chloroplastic)
- LOC100778186 (uncharacterized LOC100778186)
- LOC100800656 (photosynthetic NDH subunit of subcomplex B 4, chloroplastic)
- LOC100818731 (photosynthetic NDH subunit of lumenal location 1, chloroplastic)
- CYP10 (peptidyl-prolyl cis-trans isomerase CYP10)
- LOC100798877 (photosynthetic NDH subunit of lumenal location 1, chloroplastic)
- LOC100788455 (photosynthetic NDH subunit of subcomplex B 2, chloroplastic)
- Glyma.19G081000
- LOC100782083 (dihydrodipicolinate reductase-like protein CRR1, chloroplastic)
- LOC100811126 (uncharacterized LOC100811126)
- LOC100777422 (NAD(P)H-quinone oxidoreductase subunit N-like)
- Glyma.02G000300
- LOC100500619 (uncharacterized LOC100500619)
- LOC100305889 (uncharacterized LOC100305889)
- Glyma.03G015000
- LOC100810981 (probable NAD(P)H dehydrogenase subunit CRR3, chloroplastic)
- LOC100813624 (PsbP-like protein)
- LOC100806471 (ruBisCO large subunit-binding protein subunit alpha)
- LOC100819309 (NAD(P)H-quinone oxidoreductase subunit T, chloroplastic)
- LOC100500669 (uncharacterized LOC100500669)
- LOC100527171 (uncharacterized LOC100527171)
- LOC100499837 (NAD(P)H-quinone oxidoreductase subunit 3, chloroplastic)
- LOC100500600 (photosynthetic NDH subunit of subcomplex B 5-like)
- LOC100500287 (photosynthetic NDH subunit of subcomplex B)
- LOC100775463 (ruBisCO large subunit-binding protein subunit alpha, chloroplastic-like)
- LOC100783530 (photosynthetic NDH subunit of lumenal location 3, chloroplastic)
- LOC100782990 (NAD(P)H-quinone oxidoreductase subunit U, chloroplastic)
- LOC100820264 (photosynthetic NDH subunit of subcomplex B 3, chloroplastic)
- LOC100801516 (protein CHLORORESPIRATORY REDUCTION 7, chloroplastic)
- LOC100803710 (photosynthetic NDH subunit of subcomplex B 1, chloroplastic)
- LOC100526934 (uncharacterized LOC100526934)
- LOC100814163 (photosynthetic NDH subunit of lumenal location 3, chloroplastic)
- LOC100804209 (uncharacterized LOC100804209)
- LOC100807480 (photosynthetic NDH subunit of lumenal location 2, chloroplastic)
- LOC100783932 (uncharacterized LOC100783932)
- LOC100784902 (oxygen-evolving enhancer protein 3-1, chloroplastic-like)
- LOC100777674 (ruBisCO large subunit-binding protein subunit beta, chloroplastic)
- LOC100526956 (putative NADH dehydrogenase transmembrane subunit)
- LOC100305492 (uncharacterized LOC100305492)
- LOC100801331 (photosynthetic NDH subunit of subcomplex B 4, chloroplastic)
- LOC100805859 (NAD(P)H-quinone oxidoreductase subunit T, chloroplastic-like)
- LOC100799633 (uncharacterized LOC100799633)
- CYP23 (peptidyl-prolyl cis-trans isomerase CYP23)
- LOC100794966 (NAD(P)H-quinone oxidoreductase subunit M, chloroplastic)
- LOC100811804 (psbQ-like protein 3, chloroplastic)
- Glyma.19G263800
- LOC100527145 (uncharacterized LOC100527145)
- LOC100811620 (NAD(P)H-quinone oxidoreductase subunit N, chloroplastic)
- LOC100802136 (uncharacterized LOC100802136)
- LOC100795157 (chaperonin 60 subunit alpha 2, chloroplastic)
- LOC100793741 (NAD(P)H-quinone oxidoreductase subunit U, chloroplastic)
- LOC100500547 (photosynthetic NDH subunit of lumenal location 4-like)
- Glyma.20G109800
- LOC100784070 (uncharacterized LOC100784070)
- LOC100527195 (uncharacterized LOC100527195)
- LOC100795988 (dihydrodipicolinate reductase-like protein CRR1, chloroplastic)
- LOC100805680 (photosynthetic NDH subunit of subcomplex B 2, chloroplastic)
- LOC100819369 (ruBisCO large subunit-binding protein subunit beta, chloroplastic)
- LOC100785937 (ruBisCO large subunit-binding protein subunit beta, chloroplastic)
- LOC100810072 (protein CHLORORESPIRATORY REDUCTION 6, chloroplastic)
- LOC100776479 (NAD(P)H-quinone oxidoreductase subunit S, chloroplastic)
- LOC100775728 (uncharacterized LOC100775728)

Photosynthesis > photophosphorylation > chlororespiration > non-heme diiron quinol oxidase (PTOX) (2):
LOC100807967, PTOX

Identifier: 1.1.8
Parent bin: Photosynthesis > photophosphorylation
Child terms with annotated genes: Photosynthesis > photophosphorylation > chlororespiration > NADH dehydrogenase-like (NDH) complex (62); Photosynthesis > photophosphorylation > chlororespiration > non-heme diiron quinol oxidase (PTOX) (2)
